Proline biosynthesis in Desulfohalobium retbaense DSM 5692

Genome GCF_000024325.1 (Thermodesulfobacteriota); 3 of 4 orthologous groups present.

- ProB, Glutamate 5-kinase (COG0263; EC 2.7.2.11): DRET_RS10915 (WP_015752604.1, 378 aa)
  L-glutamate + ATP = L-glutamyl 5-phosphate + ADP
- ProA, Gamma-glutamyl phosphate reductase (COG0014; EC 1.2.1.41): DRET_RS03935 (WP_041281888.1, 418 aa)
  L-glutamate 5-semialdehyde + phosphate + NADP(+) = L-glutamyl 5-phosphate + NADPH + H(+)
- ProC, Pyrroline-5-carboxylate reductase (COG0345; EC 1.5.1.2): DRET_RS10820 (WP_015752590.1, 269 aa)
  (1) L-proline + NAD(+) = (S)-1-pyrroline-5-carboxylate + NADH + 2 H(+). (2) L-proline + NADP(+) = (S)-1-pyrroline-5-carboxylate + NADPH + 2 H(+)
Not found in this genome: OCDMu (COG2423)
